Fatty acid biosynthesis in Nitrobacter winogradskyi Nb-255

Class: Lipid metabolism. Proteins placed by automatic annotation (unreviewed entries).

Member: enoyl-[acyl-carrier-protein] reductase (NADH) (EC 1.3.1.9). Genes: Nwi_0032 (Q3SWP1)
  a 2,3-saturated acyl-[ACP] + NAD(+) = a (2E)-enoyl-[ACP] + NADH + H(+) [RHEA:10240]
Member: beta-ketoacyl-[acyl-carrier-protein] synthase III (EC 2.3.1.180). Genes: fabH (Nwi_1407, Q3SSS3)
  malonyl-[ACP] + acetyl-CoA + H(+) = 3-oxobutanoyl-[ACP] + CO2 + CoA [RHEA:12080]
Member: 3-hydroxyacyl-[acyl-carrier-protein] dehydratase (EC 4.2.1.59). Genes: Nwi_1578 (Q3SSA2)
  a (3R)-hydroxyacyl-[ACP] = a (2E)-enoyl-[ACP] + H2O [RHEA:13097]
Member: 3-oxoacyl-[acyl-carrier-protein] reductase (EC 1.1.1.100). Genes: Nwi_1688 (Q3SRZ2)
  a (3R)-hydroxyacyl-[ACP] + NADP(+) = a 3-oxoacyl-[ACP] + NADPH + H(+) [RHEA:17397]
Member: beta-ketoacyl-[acyl-carrier-protein] synthase I (EC 2.3.1.41); beta-ketoacyl-[acyl-carrier-protein] synthase II (EC 2.3.1.179). Genes: Nwi_1686 (Q3SRZ4)
  a fatty acyl-[ACP] + malonyl-[ACP] + H(+) = a 3-oxoacyl-[ACP] + holo-[ACP] + CO2 [RHEA:22836]
  (9Z)-hexadecenoyl-[ACP] + malonyl-[ACP] + H(+) = 3-oxo-(11Z)-octadecenoyl-[ACP] + holo-[ACP] + CO2 [RHEA:55040]
Other members. Genes: Nwi_1752 (Q3SRS8)
